Organism: Bacteroides xylanisolvens SD CC 1b
Category: Metabolite Pathway / Metabolic
Propagated by homology from SMP0000774

Description
2,3-Dihydroxybenzoate, also known as 2-pyrochatechuic acid or hypogallic acid, is a phenol compound found in bacteria that can be a component of siderophores. These are compounds that strongly bind iron molecules and allow them to be taken up and used by the bacteria in cases of iron scarcity. An example of a siderophore in E. coli is enterobactin, which can be produced from 2,3-dihydroxybenzoate as part of the enterobactin biosynthesis pathway. In this pathway, chorismate, which is the product of the chorismate biosynthesis pathway, is converted to isochorismate in a reaction catalyzed by isochorismate synthase. Following this, a water molecule is added to isochorismate by isochorismatase, which then removes a pyruvic acid molecule as a byproduct, and forms (2S, 3S)-2,3-dihydroxy-2,3-dihydrobenzoate. Finally, 2,3-dihydro-2,3-dihydroxybenzoate dehydrogenase catalyzes the dehydrogenation of (2S, 3S)-2,3-dihydroxy-2,3-dihydrobenzoate into 2-pyrocatechuric acid (2,3-dihydroxybenzoate), using NAD as a cofactor. 2-Pyrocatechuric acid can then be used as a part of the enterobactin biosynthesis pathway, or it can be converted to 2-carboxymuconate by blue copper oxidase cueO.

Reactions among these elements
1. Chorismate => isochorismate; enzyme: Isochorismate synthase

Compounds and other labels in the diagram
(2S,3S)-2,3-dihydroxy-2,3-dihydrobenzoate; 2-Carboxymuconate; 2-Pyrocatechuic acid; Chorismate; Hydrogen Ion; isochorismate; NAD; NADH; Oxygen; Pyruvic acid; Water

Pathway: 2,3-Dihydroxybenzoate Biosynthesis (SMP0364622, PW370478)